Hippo signaling pathway - multiple species - Sander lucioperca (pikeperch)
KEGG pathway sluc04392
Organism: Sander lucioperca (pikeperch) (Eukaryotes > Animals > Fishes > other Teleostei)
Genes are placed on KEGG's reference pathway by orthology. The organism may not use every step.
Class: Environmental Information Processing > Signal transduction

Hippo signaling pathways control diverse aspects of cell proliferation, survival, and morphogenesis in eukaryotes. The core organization of these networks is conserved over a billion years of evolution, with related forms described in animals and fungi. In Drosophila and mammals, Hippo/MST co-operate with Mats/Mob1 and Salvador/WW45 to activate Warts/LATS, which negatively regulates Yorkie/YAP. Yorkie/YAP interact with Scalloped/TEAD to promote gene transcriptions and control organ size through the balance between cell proliferation and apoptosis. In C. elegans, WTS-1 YAP-1 EGL-44 axis is conserved and regulates thermotolerance and healthy lifespan. In S. cerevisiae, the LATS-related Dbf2 or Dbf20 kinase in complex with Mob1 controls mitotic exit and cytokinesis, and the Hippo/MST family of kinases, STE-20, modulates Tec1, the putative yeast TEAD ortholog.

## Interactions and regulation (reference wiring, genes placed by orthology)
- rassf1/116051276 [RASSF1] activates stk3.
- stk3 activates lats2/lats1 and mob1a/116062891 [MOB1] by phosphorylation.
- lats2/lats1 inhibits yap1/116064884 [YAP1] by phosphorylation.
- rassf6 inhibits stk3.
- csnk1e/116065345 [CSNK1E] indirectly activates the complex of wwc1 + nf2b/nf2a + frmd6/zgc:172136/116061585 [FRMD1].
- wwc1 indirectly activates the complex of sav1 + stk3.
- rassf4a/rassf2b inhibits stk3.
- ajuba/limd1a/116037556 [AJUBA] inhibits sav1 and lats2/lats1.
- yap1/116064884 [YAP1] binds tead3a group (tead3a, tead1b, 116038760 [TEAD], 116048684 [TEAD], 116051459 [TEAD]).
- csnk1e/116065345 [CSNK1E] indirectly activates the complex of wwc1 + nf2b/nf2a.
- wwc1 indirectly activates the complex of sav1 + stk3.
- lats2/lats1 inhibits yap1/116064884 [YAP1].
- pak1 indirectly activates tead3a group.

## Genes
- pak1 (116053291): serine/threonine-protein kinase PAK 1 isoform X1 [K04409; EC 2.7.11.1]
- stk3 (116047412): serine/threonine-protein kinase 3 isoform X1 [K04412]
- mob1a (116056583): MOB kinase activator 1 [K06685]
- 116062891: MOB kinase activator 1 [K06685]
- lats2 (116060989): serine/threonine-protein kinase LATS2 [K08791; EC 2.7.11.1]
- lats1 (116066334): serine/threonine-protein kinase LATS1 isoform X1 [K08791; EC 2.7.11.1]
- csnk1e (116048755): casein kinase I [K08960; EC 2.7.11.1]
- 116065345: casein kinase I [K08960; EC 2.7.11.1]
- 116038760: transcriptional enhancer factor TEF-3 isoform X3 [K09448]
- 116048684: transcriptional enhancer factor TEF-1-like [K09448]
- 116051459: transcriptional enhancer factor TEF-5-like isoform X1 [K09448]
- tead3a (116058541): transcriptional enhancer factor TEF-5 isoform X1 [K09448]
- tead1b (116067728): transcriptional enhancer factor TEF-1 isoform X1 [K09448]
- rassf1 (116041596): Ras association domain-containing protein 1 [K09850]
- 116051276: Ras association domain-containing protein 1 [K09850]
- rassf4a (116053251): Ras association domain-containing protein 2/4 [K09851]
- rassf2b (116053994): Ras association domain-containing protein 2/4 [K09851]
- rassf6 (116045148): Ras association domain-containing protein 6 [K09854]
- 116037556: Wilms tumor protein 1-interacting protein homolog [K16682]
- ajuba (116043339): LIM domain-containing protein ajuba [K16682]
- limd1a (116049258): LIM domain-containing protein 1 [K16682]
- nf2b (116037053): merlin [K16684]
- nf2a (116054174): merlin [K16684]
- wwc1 (116055884): protein KIBRA [K16685]
- sav1 (116057423): scaffold protein salvador [K16686]
- yap1 (116048415): transcriptional coactivator YAP1 [K16687]
- 116064884: transcriptional coactivator YAP1 [K16687]
- zgc:172136 (116052407): FERM domain-containing protein 1 [K16821]
- 116061585: FERM domain-containing protein 1 [K16821]
- frmd6 (116057510): FERM domain-containing protein 6 [K16822]
